# Protein translocation > nucleus > nucleocytoplasmic transport > nuclear pore complex (NPC) > transmembrane ring

Organism: Zoysia japonica ssp. nagirizaki
Source: MapMan bin assignment (PLAZA 5.0)

Protein translocation > nucleus > nucleocytoplasmic transport > nuclear pore complex (NPC) > transmembrane ring > nucleoporin (GP210) (3):
Zjn_sc00219.1.g00070.1.am.mk Zjn_sc00219.1.g00080.1.sm.mkhc Zjn_sc00219.1.g00090.1.am.mkhc

Protein translocation > nucleus > nucleocytoplasmic transport > nuclear pore complex (NPC) > transmembrane ring > nucleoporin (NDC1) (1):
- Zjn_sc00022.1.g05240.1.sm.mkhc

Identifier: 23.5.1.1.4
Parent bin: Protein translocation > nucleus > nucleocytoplasmic transport > nuclear pore complex (NPC)
Child terms with annotated genes: Protein translocation > nucleus > nucleocytoplasmic transport > nuclear pore complex (NPC) > transmembrane ring > nucleoporin (GP210) (3); Protein translocation > nucleus > nucleocytoplasmic transport > nuclear pore complex (NPC) > transmembrane ring > nucleoporin (NDC1) (1)
